A KEGG organism pathway
Organism: Bergeyella porcorum (Prokaryotes > Bacteria > Bacteroidota > Bergeyella)
Derived from the reference map by orthology, which does not show that the pathway is active here.

[Reactions]
- 3-Hydroxy-3-(4-methylpent-3-en-1-yl)glutaryl-CoA => 7-Methyl-3-oxo-6-octenoyl-CoA. 3-Hydroxy-3-(4-methylpent-3-en-1-yl)glutaryl-CoA <=> 7-Methyl-3-oxo-6-octenoyl-CoA + Acetate (R08090, EC 4.1.3.4). Catalysed by hydroxymethylglutaryl-CoA lyase: BPO_1305.
- 7-Methyl-3-oxo-6-octenoyl-CoA => 5-Methylhex-4-enoyl-CoA. 7-Methyl-3-oxo-6-octenoyl-CoA + CoA <=> 5-Methylhex-4-enoyl-CoA + Acetyl-CoA (R08091, EC 2.3.1.16). Catalysed by acetyl-CoA acyltransferase: BPO_0428.
- 5-Methyl-3-oxo-4-hexenoyl-CoA => 3-Methylcrotonyl-CoA. 5-Methyl-3-oxo-4-hexenoyl-CoA + CoA <=> 3-Methylcrotonyl-CoA + Acetyl-CoA (R08095, EC 2.3.1.16). Catalysed by acetyl-CoA acyltransferase: BPO_0428.

Name of this pathway: Pinene, camphor and geraniol degradation - Bergeyella porcorum
KEGG pathway bpor00907
Class: Metabolism > Metabolism of terpenoids and polyketides
